MapMan bin: Solute transport > channels > chloride anion channel (VCCN)
Species: Solanum tuberosum
Database: MapMan bin assignment (PLAZA 5.0)
Identifier: 24.3.8
Parent bin: Solute transport > channels

Genes assigned to this bin (1):
- LOC102585804 (UPF0187 protein At3g61320, chloroplastic-like)
